One subsystem of AGORA2 Ruminococcaceae bacterium D16, a genome-scale metabolic model of Ruminococcaceae bacterium D16, version 2.01: 28 reactions and 22 genes.

1. Cobinamide adenyltransferase, EC 2.5.1.17
   ATP + Cobinamide + H+ ⇌ Adenosyl cobinamide + triphosphate(5-)  (cytosol)
   Genes: 552398.3.peg.231
   MetaNetX MNXR81868

2. Adenosyl cobinamide kinase, EC 2.7.1.156
   Adenosyl cobinamide + ATP → Adenosyl cobinamide phosphate + ADP + H+  (cytosol)
   Genes: 552398.3.peg.782
   MetaNetX MNXR81559

3. Adenosyl cobinamide phosphate guanyltransferase, EC 2.7.1.156
   Adenosyl cobinamide phosphate + GTP + H+ → Adenosine-GDP-cobinamide + Diphosphate  (cytosol)
   Genes: 552398.3.782_35.peg
   MetaNetX MNXR356

4. Adenosylcobalamin 5-phosphate synthase, EC 3.1.3.73
   Adenosine-GDP-cobinamide + N1-(alpha-D-ribosyl)-5,6-dimethylbenzimidazole → Adenosylcobalamin + GMP + H+  (cytosol)
   Genes: 552398.3.783_38.peg
   MetaNetX MNXR81563

5. cob(I)alamin adenosyltransferase, EC 2.5.1.17
   ATP + Cob(I)alamin + H+ ⇌ Adenosylcobalamin + triphosphate(5-)  (cytosol)
   Genes: 552398.3.peg.231
   MetaNetX MNXR81874

6. Adenosyl cobinamide kinase (GTP), EC 2.7.1.156
   Adenosyl cobinamide + GTP → Adenosyl cobinamide phosphate + GDP + H+  (cytosol)
   Genes: 552398.3.peg.782
   MetaNetX MNXR85460

7. precorrin-3B C17-methyltransferase, EC 2.1.1.131
   S-Adenosyl-L-methionine + cobalt-precorrin 3 → S-Adenosyl-L-homocysteine + cobalt-precorrin 4  (cytosol)
   Genes: 552398.3.2139_9.peg or 552398.3.2140_9.peg
   MetaNetX MNXR68567

8. precorrin-5 C1-methyltransferase, EC 2.1.1.-
   S-Adenosyl-L-methionine + cobalt-precorrin 5 + H2O → Acetaldehyde + S-Adenosyl-L-homocysteine + cobalt-precorrin 6 + H+  (cytosol)
   Genes: 552398.3.peg.2136
   MetaNetX MNXR68569

9. precorrin-6A reductase, EC 1.3.1.54
   cobalt-precorrin 6 + H+ + NADPH → cobalt-dihydro-precorrin 6 + NADP+  (cytosol)
   Genes: 552398.3.2141_15.peg
   MetaNetX MNXR82030

10. precorrin-6Y C5,15-methyltransferase (decarboxylating), EC 2.1.1.132
   2 S-Adenosyl-L-methionine + cobalt-dihydro-precorrin 6 → 2 S-Adenosyl-L-homocysteine + CO2 + cobalt-precorrin 8 + H+  (cytosol)
   Genes: 552398.3.2142_21_17.peg
   MetaNetX MNXR71639

11. precorrin-8X methylmutase, EC 5.4.1.2
   cobalt-precorrin 8 ⇌ Cobyrinate  (cytosol)
   Genes: 552398.3.2143_24.peg
   MetaNetX MNXR82041

12. Cob(II)yrinate a,c-diamide synthase (glutamine-hydrolysing), EC 6.3.1.-
   2 ATP + Cobyrinate + 2 L-glutamine + H2O → 2 ADP + Cob(II)yrinate a,c diamide + 2 L-glutamate + H+ + Diphosphate  (cytosol)
   Genes: 552398.3.780_27.peg
   MetaNetX MNXR82083

13. cob(II)yrinic acid a,c-diamide reductase, EC 1.16.8.1
   2 Cob(II)yrinate a,c diamide + NADH → 2 Cob(I)yrinate a,c diamide + H+ + NAD+  (cytosol)
   Genes: 552398.3.peg.780
   MetaNetX MNXR71302

14. cob(I)yrinic acid a,c-diamide adenosyltransferase, EC 2.5.1.17
   ATP + Cob(I)yrinate a,c diamide + H+ → Adenosyl cobyrinate diamide + triphosphate(5-)  (cytosol)
   Genes: 552398.3.231_29.peg
   MetaNetX MNXR82082

15. adenosylcobyric acid synthase (glutamine-hydrolysing), EC 6.3.5.10
   Adenosyl cobyrinate diamide + 4 ATP + 4 L-glutamine + 4 H2O → adenosyl-cobyric acid + 4 ADP + 4 L-glutamate + 4 H+ + 4 phosphate  (cytosol)
   Genes: 552398.3.788.peg
   MetaNetX MNXR81554

16. adenosylcobinamide-phosphate synthase, EC 6.3.1.10
   adenosyl-cobyric acid + D-1-Aminopropan-2-ol O-phosphate + ATP → Adenosyl cobinamide phosphate + ADP + H+ + phosphate  (cytosol)
   Genes: 552398.3.786_33.peg
   MetaNetX MNXR469

17. Precorrin-5 C1-methyltransferase, step 2
   S-Adenosyl-L-methionine + Cobalt-precorrin-5b → S-Adenosyl-L-homocysteine + cobalt-precorrin 6  (cytosol)
   Genes: 552398.3.2136_13.peg
   MetaNetX MNXR71638

18. precorrin-3B C17-methyltransferase, EC 2.1.1.131
   S-Adenosyl-L-methionine + Precorrin 3B → S-Adenosyl-L-homocysteine + 3 H+ + Precorrin 4  (cytosol)
   Genes: 552398.3.2139_9.peg or 552398.3.2140_9.peg
   MetaNetX MNXR4114

19. precorrin-4 C11-methyltransferase, EC 2.1.1.133
   S-Adenosyl-L-methionine + Precorrin 4 → S-Adenosyl-L-homocysteine + H+ + Precorrin 5  (cytosol)
   Genes: 552398.3.2138.peg
   MetaNetX MNXR4113

20. precorrin-6A reductase, EC 1.3.1.54
   H+ + NADPH + Precorrin 6A → NADP+ + Precorrin 6B  (cytosol)
   Genes: 552398.3.2141_15.peg
   MetaNetX MNXR83575

21. precorrin-6Y C5,15-methyltransferase (decarboxylating), EC 2.1.1.132
   2 S-Adenosyl-L-methionine + Precorrin 6B → 2 S-Adenosyl-L-homocysteine + CO2 + 2 H+ + Precorrin 8  (cytosol)
   Genes: 552398.3.2142_21_17.peg
   MetaNetX MNXR82040

22. precorrin-8X methylmutase, EC 5.4.1.2
   H+ + Precorrin 8 → Hydrogenobyrinate  (cytosol)
   Genes: 552398.3.2143_24.peg
   MetaNetX MNXR83577

23. Hydrogenobyrinate  <=> Hydrogenobyrinate a,c diamide, EC 6.3.5.9, 6.3.5.11
   2 ATP + 2 L-glutamine + H2O + Hydrogenobyrinate → 2 ADP + 2 L-glutamate + H+ + Hydrogenobyrinate a,c diamide + Diphosphate  (cytosol)
   Genes: 552398.3.780_27.peg
   MetaNetX MNXR69835

24. threonine-phosphate decarboxylase, EC 4.1.1.81
   H+ + L-Threonine O-3-phosphate → D-1-Aminopropan-2-ol O-phosphate + CO2  (cytosol)
   Genes: 552398.3.787.peg
   MetaNetX MNXR5061

25. uroporphyrinogen methyltransferase, EC 2.1.1.107
   2 S-Adenosyl-L-methionine + Uroporphyrinogen III → 2 S-Adenosyl-L-homocysteine + dihydrosirohydrochlorin + H+  (cytosol)
   Genes: 552398.3.peg.407
   MetaNetX MNXR5286

26. precorrin-2 C20-methyltransferase, EC 2.1.1.130
   S-Adenosyl-L-methionine + dihydrosirohydrochlorin → S-Adenosyl-L-homocysteine + H+ + Precorrin 3 A  (cytosol)
   Genes: 552398.3.2137.peg
   MetaNetX MNXR4115

27. sirohydrochlorin dehydrogenase (NAD), EC 1.3.1.76, 2.1.1.107
   dihydrosirohydrochlorin + NAD+ → H+ + NADH + sirohydrochlorin  (cytosol)
   Genes: 552398.3.407_2.peg
   MetaNetX MNXR69898

28. sirohydrochlorin cobaltochelatase, irreversible, EC 4.99.1.3
   Co2+ + sirohydrochlorin → cobalt-precorrin 2 + H+  (cytosol)
   Genes: 552398.3.2135_3.peg
   MetaNetX MNXR85382

Subsystem: Vitamin B12 metabolism